Sobic.002G312200 targets
Sorghum bicolor, PlantRegMap

Method: promoter motif matches that lie in conserved elements or pass the FunTFBS conservation filter

Targets with a functional binding site (FunTFBS) (4):
Sobic.009G023700, Sobic.009G170050, Sobic.004G034300, Sobic.006G208050

Targets with a motif in a conserved element (59):
Sobic.001G024250, Sobic.001G089900, Sobic.001G157900, Sobic.001G257300, Sobic.001G346500, Sobic.001G407900, Sobic.001G412200, Sobic.001G428000, Sobic.001G445850, Sobic.002G097200, Sobic.002G317400, Sobic.002G390700, Sobic.002G400500, Sobic.003G084600, Sobic.003G095800, Sobic.003G208400, Sobic.003G212300, Sobic.003G334700, Sobic.003G337900, Sobic.003G344700, Sobic.003G379800, Sobic.003G398500, Sobic.003G398600, Sobic.004G038800, Sobic.004G053400,
Sobic.004G065950, Sobic.004G102900, Sobic.004G162500, Sobic.004G162600, Sobic.004G259366, Sobic.004G278100, Sobic.004G280200, Sobic.004G315200, Sobic.004G315850, Sobic.006G062800, Sobic.006G067700, Sobic.006G078500, Sobic.006G105500, Sobic.006G149500, Sobic.006G171700, Sobic.007G056200, Sobic.007G085100, Sobic.007G140050, Sobic.007G140100, Sobic.007G165701, Sobic.008G150400, Sobic.009G024300, Sobic.009G024400, Sobic.009G026500, Sobic.009G140400,
Sobic.009G155950, Sobic.009G170100, Sobic.009G223500, Sobic.009G224500, Sobic.009G237700, Sobic.009G247400, Sobic.010G029000, Sobic.010G093001, Sobic.010G255600
